# Predicted complex IL37-MAST4-SLC9A4
Organism: Homo sapiens
Complex Portal accession: CPX-16810

Components:
- MAST4 (Microtubule-associated serine/threonine-protein kinase 4, UniProt O15021)
- SLC9A4 (Sodium/hydrogen exchanger 4, UniProt Q6AI14)
- IL37 (Interleukin-37, UniProt Q9NZH6)

hu.MAP: huMAP3_04598.1
Evidence: machine learning method evidence used in automatic assertion (ECO:0008004)